CRISPR-Cas system in Moorella thermoacetica DSM 2955

Genome GCF_001267435.1 (Clostridia); 10 of 46 orthologous groups present.

- Cas3, CRISPR-Cas type I system-associated endonuclease/helicase Cas3 (COG1203): MOTHA_RS02620 (WP_011392035.1, 724 aa), MOTHA_RS08895 (WP_011393230.1, 917 aa)
- Cas2, CRISPR/Cas system-associated endoribonuclease Cas2 (COG1343): MOTHA_RS02590 (WP_011392029.1, 96 aa), MOTHA_RS08880 (WP_011393227.1, 91 aa)
- Cas4, CRISPR/Cas system-associated exonuclease Cas4, RecB family (COG1468): MOTHA_RS02600 (WP_011392031.1, 214 aa), MOTHA_RS08890 (WP_011393229.1, 177 aa)
- Cas1, CRISPR-Cas system-associated integrase Cas1 (COG1518): MOTHA_RS02595 (WP_011392030.1, 343 aa), MOTHA_RS08885 (WP_011393228.1, 321 aa)
- Cas6, CRISPR/Cas system endoribonuclease Cas6, RAMP superfamily (COG1583): MOTHA_RS08915 (WP_011393234.1, 226 aa)
- Cas5, CRISPR/Cas system-associated protein Cas5, RAMP superfamily (COG1688): MOTHA_RS02615 (WP_011392034.1, 233 aa), MOTHA_RS08900 (WP_011393231.1, 294 aa)
- Cas7, CRISPR-Cas system type I effector complex subunit Cas7,  RAMP superfamily (COG1857): MOTHA_RS08905 (WP_011393232.1, 353 aa)
- Cas7, CRISPR-Cas system type I effector complex subunit Cas7,  RAMP superfamily (COG3649): MOTHA_RS02605 (WP_011392032.1, 297 aa)
- Cas8b2, CRISPR-Cas system type I-B effector complex large subunit Cas8b2 (COG5939): MOTHA_RS08910 (WP_011393233.1, 492 aa)
- Cas8c, CRISPR-Cas system type I-C effector complex large subunit Cas8c (COG5941): MOTHA_RS02610 (WP_011392033.1, 560 aa)
Not found in this genome: Csm5 (COG1332), Cmr4 (COG1336), Csm3 (COG1337), Cas10 (COG1353), Cmr1 (COG1367), Csm2 (COG1421), Csx1 (COG1517), Csm4 (COG1567), Cmr6 (COG1604), Cmr3 (COG1769), Cas3 (COG2254), Cmr5 (COG3337), Csa3 (COG3415), Cas9 (COG3513), Csm6 (COG4006), Cas4 (COG4343), Cas6a (COG5551), Cas10d (COG5930), Cas12a (COG5931), Cas3f (COG5932), Cas5f (COG5933), Cas6e (COG5934), Cas6f (COG5935), Cas7f (COG5936), Cas8a4 (COG5937), Cas8b1 (COG5938), Cas8b3 (COG5940), Cas8e (COG5942), Cas8f (COG5943), Cas8g1 (COG5944), Csb1gr7 (COG5945), Csb5gr5 (COG5946), Csc1gr5 (COG5947), Csc2gr7 (COG5948), Cse2gr11 (COG5949), Csx10gr5 (COG5950)
